Organism: Maribacter spongiicola. Proteins placed by automatic annotation (unreviewed entries).

Member: gamma-glutamyltransferase (EC 2.3.2.2); glutathione gamma-glutamate hydrolase (EC 3.4.19.13). Genes: CLV90_2490 (A0A4R7K5P4)
  an N-terminal (5-L-glutamyl)-[peptide] + an alpha-amino acid = 5-L-glutamyl amino acid + an N-terminal L-alpha-aminoacyl-[peptide] [RHEA:23904]
  an S-substituted glutathione + H2O = an S-substituted L-cysteinylglycine + L-glutamate [RHEA:59468]
  glutathione + H2O = L-cysteinylglycine + L-glutamate [RHEA:28807]

Pathway: glutathione metabolism (sulfur metabolism) in Maribacter spongiicola.
